Pathway: Citrate cycle (TCA cycle) - Yersinia rohdei
KEGG pathway yro00020
Organism: Yersinia rohdei (Prokaryotes > Bacteria > Enterobacteria > Yersinia)
Derived from the reference map by orthology, which does not show that the pathway is active here.
Class: Metabolism > Carbohydrate metabolism

The citrate cycle (TCA cycle, Krebs cycle) is an important aerobic pathway for the final steps of the oxidation of carbohydrates and fatty acids. The cycle starts with acetyl-CoA, the activated form of acetate, derived from glycolysis and pyruvate oxidation for carbohydrates and from beta oxidation of fatty acids. The two-carbon acetyl group in acetyl-CoA is transferred to the four-carbon compound of oxaloacetate to form the six-carbon compound of citrate. In a series of reactions two carbons in citrate are oxidized to CO2 and the reaction pathway supplies NADH for use in the oxidative phosphorylation and other metabolic processes. The pathway also supplies important precursor metabolites including 2-oxoglutarate. At the end of the cycle the remaining four-carbon part is transformed back to oxaloacetate. According to the genome sequence data, many organisms seem to lack genes for the full cycle, but contain genes for specific segments.

## Citrate cycle (TCA cycle, Krebs cycle) (module M00009, complete in this genome)
Step 1: Acetyl-CoA + Oxaloacetate <=> Citrate. Citrate + CoA <=> Acetyl-CoA + H2O + Oxaloacetate (R00351, EC 2.3.3.1). Catalysed by citrate synthase: gltA (CH64_3781).
Step 2: Citrate <=> Isocitrate. Citrate <=> cis-Aconitate + H2O (R01325, EC 4.2.1.3). Catalysed by aconitate hydratase: acnA (CH64_515); aconitate hydratase 2 / 2-methylisocitrate dehydratase: acnB (CH64_3320). Then: Isocitrate <=> cis-Aconitate + H2O (R01900, EC 4.2.1.3). Catalysed by aconitate hydratase: acnA; aconitate hydratase 2 / 2-methylisocitrate dehydratase: acnB. Alternatively: Citrate <=> Isocitrate (R01324, EC 4.2.1.3). Catalysed by aconitate hydratase: acnA; aconitate hydratase 2 / 2-methylisocitrate dehydratase: acnB.
Step 3: Isocitrate => 2-Oxoglutarate. Isocitrate + NADP+ <=> Oxalosuccinate + NADPH + H+ (R01899, EC 1.1.1.42). Catalysed by isocitrate dehydrogenase: icd (CH64_898). Then: Oxalosuccinate <=> 2-Oxoglutarate + CO2 (R00268, EC 1.1.1.42). Catalysed by isocitrate dehydrogenase: icd. Alternatively: Isocitrate + NADP+ <=> 2-Oxoglutarate + CO2 + NADPH + H+ (R00267, EC 1.1.1.42). Catalysed by isocitrate dehydrogenase: icd.
Step 4: 2-Oxoglutarate + Enzyme N6-(lipoyl)lysine => [Dihydrolipoyllysine-residue succinyltransferase] S-succinyldihydrolipoyllysine. 2-Oxoglutarate + Thiamin diphosphate <=> 3-Carboxy-1-hydroxypropyl-ThPP + CO2 (R00621, EC 1.2.4.2). Catalysed by 2-oxoglutarate dehydrogenase E1 component: sucA (CH64_3786). Then: 3-Carboxy-1-hydroxypropyl-ThPP + Enzyme N6-(lipoyl)lysine <=> [Dihydrolipoyllysine-residue succinyltransferase] S-succinyldihydrolipoyllysine + Thiamin diphosphate (R03316, EC 1.2.4.2). Catalysed by 2-oxoglutarate dehydrogenase E1 component: sucA. Alternatively: 2-Oxoglutarate + Enzyme N6-(lipoyl)lysine <=> [Dihydrolipoyllysine-residue succinyltransferase] S-succinyldihydrolipoyllysine + CO2 (R01700, EC 1.2.4.2). Catalysed by 2-oxoglutarate dehydrogenase E1 component: sucA.
Step 5: [Dihydrolipoyllysine-residue succinyltransferase] S-succinyldihydrolipoyllysine <=> Succinyl-CoA + Enzyme N6-(dihydrolipoyl)lysine. Succinyl-CoA + Enzyme N6-(dihydrolipoyl)lysine <=> CoA + [Dihydrolipoyllysine-residue succinyltransferase] S-succinyldihydrolipoyllysine (R02570, EC 2.3.1.61). Catalysed by 2-oxoglutarate dehydrogenase E2 component (dihydrolipoamide succinyltransferase): sucB (CH64_3787).
Step 6: Enzyme N6-(dihydrolipoyl)lysine <=> Enzyme N6-(lipoyl)lysine. Enzyme N6-(dihydrolipoyl)lysine + NAD+ <=> Enzyme N6-(lipoyl)lysine + NADH + H+ (R07618, EC 1.8.1.4). Catalysed by dihydrolipoyl dehydrogenase: CH64_2716, lpdA (CH64_3316).
Step 7: Succinyl-CoA <=> Succinate. ATP + Succinate + CoA <=> ADP + Orthophosphate + Succinyl-CoA (R00405, EC 6.2.1.5). Catalysed by succinyl-CoA synthetase alpha subunit: sucD (CH64_3789); succinyl-CoA synthetase beta subunit: sucC (CH64_3788).
Step 8: Succinate <=> Fumarate. Quinone + Succinate <=> Hydroquinone + Fumarate (R02164, EC 1.3.5.1). Catalysed by succinate dehydrogenase flavoprotein subunit: sdhA (CH64_3784); succinate dehydrogenase iron-sulfur subunit: sdhB (CH64_3785); succinate dehydrogenase cytochrome b subunit: sdhC (CH64_3782); succinate dehydrogenase membrane anchor subunit: sdhD (CH64_3783); succinate dehydrogenase flavoprotein subunit: frdA (CH64_2991); succinate dehydrogenase iron-sulfur subunit: frdB (CH64_2990); succinate dehydrogenase subunit C: frdC (CH64_2989); succinate dehydrogenase subunit D: frdD (CH64_2988).
Step 9: Fumarate <=> (S)-Malate. (S)-Malate <=> Fumarate + H2O (R01082, EC 4.2.1.2). Catalysed by fumarate hydratase, class I: CH64_1333, CH64_3426; fumarate hydratase, class II: fumC (CH64_2958), fumC (CH64_561).
Step 10: (S)-Malate <=> Oxaloacetate. (S)-Malate + NAD+ <=> Oxaloacetate + NADH + H+ (R00342, EC 1.1.1.37). Catalysed by malate dehydrogenase: mdh (CH64_3042).

## Pyruvate oxidation, pyruvate => acetyl-CoA (module M00307, complete in this genome)
Step 1: Pyruvate + Thiamin diphosphate => 2-(alpha-Hydroxyethyl)thiamine diphosphate. Pyruvate + Thiamin diphosphate <=> 2-(alpha-Hydroxyethyl)thiamine diphosphate + CO2 (R00014, EC 1.2.4.1). Catalysed by pyruvate dehydrogenase E1 component: aceE (CH64_3314).
Step 2: 2-(alpha-Hydroxyethyl)thiamine diphosphate + Enzyme N6-(lipoyl)lysine <=> [Dihydrolipoyllysine-residue acetyltransferase] S-acetyldihydrolipoyllysine + Thiamin diphosphate (R03270, EC 1.2.4.1). Catalysed by pyruvate dehydrogenase E1 component: aceE.
Step 3: [Dihydrolipoyllysine-residue acetyltransferase] S-acetyldihydrolipoyllysine <=> Acetyl-CoA + Enzyme N6-(dihydrolipoyl)lysine. Acetyl-CoA + Enzyme N6-(dihydrolipoyl)lysine <=> CoA + [Dihydrolipoyllysine-residue acetyltransferase] S-acetyldihydrolipoyllysine (R02569, EC 2.3.1.12). Catalysed by pyruvate dehydrogenase E2 component (dihydrolipoyllysine-residue acetyltransferase): aceF (CH64_3315).
* Alternative to steps 1-3: Pyruvate => Acetyl-CoA. Pyruvate + CoA + NAD+ <=> Acetyl-CoA + CO2 + NADH + H+ (R00209, EC 1.2.1.104). Catalysed by pyruvate dehydrogenase E1 component: aceE; dihydrolipoyl dehydrogenase: CH64_2716, lpdA; pyruvate dehydrogenase E2 component (dihydrolipoyllysine-residue acetyltransferase): aceF. Alternatively: 2 Reduced ferredoxin + Acetyl-CoA + CO2 + 2 H+ <=> 2 Oxidized ferredoxin + Pyruvate + CoA (R01196, EC 1.2.7.1). Catalysed by pyruvate-ferredoxin/flavodoxin oxidoreductase: nifJ (CH64_646). Alternatively: Pyruvate + CoA + Oxidized flavodoxin <=> Acetyl-CoA + CO2 + Reduced flavodoxin (R10866, EC 1.2.8.1). Catalysed by pyruvate-ferredoxin/flavodoxin oxidoreductase: nifJ.
Step 4: Enzyme N6-(dihydrolipoyl)lysine <=> Enzyme N6-(lipoyl)lysine. Reaction R07618 (CH64_2716, lpdA), as in step 6 of module M00009.

## Further reactions
* Oxaloacetate => Phosphoenolpyruvate. ATP + Oxaloacetate <=> ADP + Phosphoenolpyruvate + CO2 (R00341, EC 4.1.1.49). Catalysed by phosphoenolpyruvate carboxykinase (ATP): pckA (CH64_2404).

## Compounds on the reference map, across all species
Pyruvate; Acetyl-CoA; 2-Oxoglutarate; Oxaloacetate; Succinate; Thiamin diphosphate; Phosphoenolpyruvate; Succinyl-CoA; Fumarate; (S)-Malate; Citrate; Isocitrate; cis-Aconitate; 2-(alpha-Hydroxyethyl)thiamine diphosphate; Oxalosuccinate; 3-Carboxy-1-hydroxypropyl-ThPP; Enzyme N6-(lipoyl)lysine; Enzyme N6-(dihydrolipoyl)lysine; [Dihydrolipoyllysine-residue succinyltransferase] S-succinyldihydrolipoyllysine; [Dihydrolipoyllysine-residue acetyltransferase] S-acetyldihydrolipoyllysine

## Modules complete in this genome
* Citrate cycle, first carbon oxidation, oxaloacetate => 2-oxoglutarate (M00010)
* Citrate cycle, second carbon oxidation, 2-oxoglutarate => oxaloacetate (M00011)
* Gluconeogenesis, oxaloacetate => fructose-6P (M00003)
* Citrate cycle (TCA cycle, Krebs cycle) (M00009)
* Pyruvate oxidation, pyruvate => acetyl-CoA (M00307)

## Related pathways
* Glycolysis / Gluconeogenesis; Ascorbate and aldarate metabolism; Fatty acid biosynthesis; Fatty acid degradation; Oxidative phosphorylation; Arginine biosynthesis; Alanine, aspartate and glutamate metabolism; Valine, leucine and isoleucine degradation; Tyrosine metabolism; D-Amino acid metabolism; Glyoxylate and dicarboxylate metabolism
